Organism: Streptomyces pristinaespiralis ATCC 25486. Proteins placed by automatic annotation (unreviewed entries).

Member: aldose 1-epimerase (EC 5.1.3.3). Genes: SSDG_00821 (B5H6P1), SSDG_05700 (B5HKL2)
  alpha-D-glucose = beta-D-glucose [RHEA:10264]
Other members. Genes: SSDG_05805 (D6X6L2)

Pathway: hexose metabolism (carbohydrate metabolism) in Streptomyces pristinaespiralis ATCC 25486.
